Organism: Acetobacter lovaniensis. Proteins placed by automatic annotation (unreviewed entries).

Sub-pathway: 2-hydroxy-3-oxosuccinate from L-tartrate
Step 1 of 1: D-malate dehydrogenase (decarboxylating) (EC 1.1.1.83); tartrate dehydrogenase (EC 1.1.1.93); tartrate decarboxylase (EC 4.1.1.73). Genes: HNR55_002094 (A0A841QGF4)
  (R)-malate + NAD(+) = pyruvate + CO2 + NADH [RHEA:18365]
  tartrate + NAD(+) = 2-hydroxy-3-oxosuccinate + NADH + H(+) [RHEA:18853]
  (2R,3R)-tartrate + NAD(+) = 2-hydroxy-3-oxosuccinate + NADH + H(+) [RHEA:15209]
  (2R,3R)-tartrate + H(+) = (R)-glycerate + CO2 [RHEA:13317]
  (2R,3S)-tartrate + NAD(+) = 2-hydroxy-3-oxosuccinate + NADH + H(+) [RHEA:16457]

Pathway: tartrate degradation (carbohydrate acid metabolism) in Acetobacter lovaniensis.
